L-phenylalanine degradation in Chryseobacterium taichungense

Class: Amino-acid degradation. Proteins placed by automatic annotation (unreviewed entries).

Other members. Genes: SAMN05421856_105320 (A0A1H8AJ75)
